EMBL GEMs Melghirimyces thermohalophilus DSM 45514: Amino Acid Metabolism
Organism: Melghirimyces thermohalophilus DSM 45514
3 reactions and 5 genes.
The model file names no subsystems; reactions are grouped by the subsystem or pathway that their identifiers have in BiGG, VMH, KEGG or MetaCyc, so a group may be only a fragment of its pathway.

1. L-alanine dehydrogenase, EC 1.4.1.1
   L-Alanine + H2O + NAD+ => H+ + NADH + Ammonium + Pyruvate  (cytosol)
   Genes: WP_091568046.1 or WP_091568344.1

2. Ornithine transacetylase, EC 2.3.1.35
   N2-Acetyl-L-ornithine + L-Glutamate <=> N-Acetyl-L-glutamate + Ornithine  (cytosol)
   Genes: WP_091572717.1 or WP_091573100.1

3. Phenylacetate-CoA ligase (hydroxyphenylacetate), EC 6.2.1.-
   ATP + CoA + 4-Hydroxyphenylacetate => AMP + Diphosphate + 4 Hydroxyphenylacetyl CoA C29H42N7O18P3S  (cytosol)
   Genes: WP_091568247.1

Genes: WP_091568046.1, WP_091568344.1, WP_091572717.1, WP_091573100.1, WP_091568247.1